Pathway: Efferocytosis - Pseudomonas maumuensis
KEGG pathway pmam04148
Organism: Pseudomonas maumuensis (Prokaryotes > Bacteria > other Gammaproteobacteria > Pseudomonas)
Derived from the reference map by orthology, which does not show that the pathway is active here.
Class: Cellular Processes > Transport and catabolism

Genes
* KSS90_16635: arginase family protein [K01476; EC 3.5.3.1]
* KSS90_05025: type III PLP-dependent enzyme [K01581; EC 4.1.1.17]
* petA (KSS90_21240): ubiquinol-cytochrome c reductase iron-sulfur subunit [K00411; EC 7.1.1.8]
